Urea degradation in Caenispirillum salinarum AK4

Class: Nitrogen metabolism. Proteins placed by automatic annotation (unreviewed entries).

Sub-pathway: CO(2) and NH(3) from urea (urease route)
Step 1 of 1: urease (EC 3.5.1.5). Genes: ureA (C882_1336, K9GND1), ureB (C882_1335, K9GRV1), ureC (C882_1334, K9HA56)
  urea + 2 H2O + H(+) = hydrogencarbonate + 2 NH4(+) [RHEA:20557]
